Organism: Archaeoglobus fulgidus DSM 4304, genome GCF_000008665.1 (Euryarchaeota); 2 of 8 orthologous groups of one pathway present.

- SNZ1, Pyridoxal 5'-phosphate synthase subunit PdxS (COG0214; EC 4.3.3.6): AF_RS02585 (WP_010878015.1, 336 aa)
- SNZ2, Pyridoxal 5'-phosphate synthase subunit PdxT (glutamine amidotransferase) (COG0311; EC 4.3.3.6): AF_RS02590 (WP_010878016.1, 198 aa)
Not found in this genome: PdxB (COG1052), dxs (COG1154), pdxA (COG1995), pdxJ (COG0854), pdxK (COG2240), pdxH (COG0259)

Pathway or system: Pyridoxal phosphate biosynthesis.
